# Salmonella infection - Artibeus jamaicensis (Jamaican fruit-eating bat)
KEGG pathway ajm05132
Organism: Artibeus jamaicensis (Jamaican fruit-eating bat) (Eukaryotes > Animals > Mammals > Chiroptera)
Derived from the reference map by orthology, which does not show that the pathway is active here.
Class: Human Diseases > Infectious disease: bacterial

Salmonella infection usually presents as a self-limiting gastroenteritis or the more severe typhoid fever and bacteremia. The common disease-causing Salmonella species in human is a single species, Salmonella enterica, which has numerous serovars. Following intestinal colonization Salmonella inject effector proteins into the host cells using a type III secretion system (T3SS), T3SS1. Then a small group of effector proteins induce rearrangement of the actin cytoskeleton resulting in membrane ruffles and rapid internalization of the bacteria.The T3SS2 is responsible for translocating effector proteins that direct Salmonella-containing vacuole (SCV) maturation. The majority of the bacteria are known to survive and replicate in SCV.

## Interactions and regulation (reference wiring, genes placed by orthology)
* RAB5A group (RAB5A, RAB5B, RAB5C, 119050791 [RAB5A]) binds PIK3C3.
* RAB7A group (RAB7A, RAB7B, 119063693 [RAB7A], 119058095 [RAB7A]) binds RILP.
* RILP binds the complex of DYNC1H1 group (DYNC1H1, DYNC2H1, DYNC1I2, DYNC1I1, DYNC1LI1, DYNC1LI2, DYNC2LI1, DYNLL2, DYNLL1, DYNLRB1, DYNLRB2, DYNLT1, DYNLT3, 119046624 [DYNLL], 119057382 [DYNLL]) + DCTN1 group (DCTN1, DCTN2, DCTN3, DCTN4, DCTN5, DCTN6, ACTR1A, ACTR1B, ACTR10).
* The complex of DYNC1H1 group + DCTN1 group binds the complex of TUBA8 group (TUBA8, TUBA1B, TUBA1A, TUBAL3, 119038898 [TUBA], 119038913 [TUBA], 119042392 [TUBA], 119056884 [TUBA], 119056902 [TUBA], 119057933 [TUBA]) + TUBB4B group (TUBB4B, TUBB6, TUBB2A, TUBB, TUBB3, TUBB1, TUBB4A, 119035893 [TUBB], 119043932 [TUBB], 119051789 [TUBB], 119050603 [TUBB]).
* RAB7A group binds FYCO1.
* FYCO1 binds KIF5A group (KIF5A, KIF5B, KIF5C, KLC2, KLC3, KLC1, KLC4).
* KIF5A group binds the complex of TUBA8 group + TUBB4B group.
* ARL8B/ARL8A binds PLEKHM2.
* PLEKHM2 activates KIF5A group.
* The complex of EXOC7 + EXOC2 + EXOC5 binds EXOC4.
* PLEKHM2 inhibits RAB9B.
* RAB9B indirectly activates M6PR.
* RAB9B binds GCC2.
* GCC2 binds STX10.
* PFN3 group (PFN3, PFN2, PFN1, PFN4) indirectly activates ACTB/ACTG1/119046540 [ACTB_G1].
* FLNA indirectly activates ACTB/ACTG1/119046540 [ACTB_G1].
* The complex of ANXA2/119042799 [ANXA2] + S100A10/119039502 [S100A10]/119060893 [S100A10] binds AHNAK.
* AHNAK binds ACTB/ACTG1/119046540 [ACTB_G1].
* RALA/119059209 [RALA] activates the complex of EXOC2 + EXOC4 + EXOC5.
* ARHGEF26 activates RHOG/119035391 [RHOG].
* RHOG/119035391 [RHOG] activates ELMO1/ELMO2/119035264 [ELMO1].
* CDC42 indirectly activates NOD1 and PAK1/PAK3.
* PAK1/PAK3 activates MYO6 and RAF1 by phosphorylation.
* MYO6 indirectly activates PIK3CA group (PIK3CA, PIK3CB, PIK3CD, PIK3CG, PIK3C2G, PIK3C2A, PIK3C2B).
* PIK3CA group is linked to CYTH2 group (CYTH2, CYTH3, CYTH4, CYTH1, 119043664 [CYTH]) via Phosphatidylinositol-3,4,5-trisphosphate.
* PIK3CA group is linked to SNX33/SNX9/SNX18 via 1-Phosphatidyl-1D-myo-inositol 3,4-bisphosphate.
* SNX33/SNX9/SNX18 indirectly activates WASL and DNM2.
* CYTH2 group activates ARF6.
* ARF6 activates ARF1/119061632 [ARF1_2].
* ARF1/119061632 [ARF1_2] activates the complex of WASF3 + ABI1 + BRK1/119043665 [C3ORF10] + NCKAP1/NCKAP1L + CYFIP1/CYFIP2.
* The complex of WASF3 + ABI1 + BRK1/119043665 [C3ORF10] + NCKAP1/NCKAP1L + CYFIP1/CYFIP2 activates ACTR2 group (ACTR2, ACTR3B, ACTR3, ARPC5L, ARPC5, ARPC4, ARPC3, ARPC1B, ARPC1A, ARPC2, 119058615 [ACTR3], 119043429 [ARPC2]).
* ACTR2 group activates ACTB/ACTG1/119046540 [ACTB_G1].
* RAF1 activates MAP2K1/MAP2K2 by phosphorylation.
* MAP2K1/MAP2K2 activates MAPK3/MAPK1 by phosphorylation.
* MAPK3/MAPK1 activates FOS/JUN.
* FOS/JUN induces expression of TNF, IL1B/119045049 [IL1B], IL6 and CXCL8/119052819 [IL8].
* NOD1 activates RIPK2.
* RIPK2 indirectly activates the complex of NFKB1 + RELA.
* The complex of NFKB1 + RELA induces expression of TNF, IL1B/119045049 [IL1B], IL6 and CXCL8/119052819 [IL8].
* RHOA/119059816 [RHOA]/119047326 [RHOA] activates ROCK2.
* RHOA/119059816 [RHOA]/119047326 [RHOA] indirectly activates NOD1.
* ROCK2 activates FHOD1 and MYL2 group (MYL2, MYL5, MYL7, MYL9, MYL10, MYL11, 119042370 [MYL12], 119042371 [MYL12]) by phosphorylation.
* RAC1/119051762 [RAC1] indirectly activates NOD1 and PAK1/PAK3.
* RAC1/119051762 [RAC1] activates the complex of WASF3 + ABI1 + BRK1/119043665 [C3ORF10] + NCKAP1/NCKAP1L + CYFIP1/CYFIP2.
* HSP90AA1 group (HSP90AA1, HSP90AB1, HSP90B1, 119041136 [HSP90A], 119046156 [HSP90A], 119061428 [HSP90A], 119047665 [HSP90A]) activates RIPK2.
* CSE1L activates KPNA1/KPNA4/KPNA3.
* KPNA1/KPNA4/KPNA3 activates the complex of NFKB1 + RELA.
* PKN1 indirectly inhibits the complex of NFKB1 + RELA.
* Lipopolysaccharide activates CD14/119040610 [CD14].
* CD14/119040610 [CD14] activates the complex of LY96 + TLR4.
* The complex of LY96 + TLR4 activates the complex of MYD88 + TIRAP.
* The complex of MYD88 + TIRAP activates IRAK1/IRAK4.
* IRAK1/IRAK4 activates TRAF6.
* TRAF6 activates the complex of MAP3K7 + TAB1/TAB2/TAB3.
* The complex of MAP3K7 + TAB1/TAB2/TAB3 activates the complex of IKBKB + CHUK + IKBKG, MAP2K3/MAP2K6 and MAP2K4/MAP2K7/119061575 [MAP2K4] by phosphorylation.
* The complex of IKBKB + CHUK + IKBKG phosphorylates NFKBIA and RPS3/119049928 [RP-S3e].
* NFKBIA dissociates from the complex of NFKB1 + RELA.
* RPS3/119049928 [RP-S3e] activates the complex of NFKB1 + RELA.
* MAP2K4/MAP2K7/119061575 [MAP2K4] activates MAPK9/MAPK8/MAPK10 by phosphorylation.
* MAPK9/MAPK8/MAPK10 activates FOS/JUN by phosphorylation.
* MAP2K3/MAP2K6 activates MAPK3/MAPK1 and MAPK12 group (MAPK12, MAPK11, MAPK14, MAPK13) by phosphorylation.
* MAPK12 group activates FOS/JUN.
* The complex of TLR2 + TLR6 activates the complex of MYD88 + TIRAP.
* The complex of MYD88 + TIRAP activates IRAK1/IRAK4.
* The complex of SKP1 + FBXO22 activates NFKBIA by ubiquitination.
* TLR5 activates MYD88.
* MYD88 activates IRAK1/IRAK4.
* 119036673 [TLR9] activates MYD88.
* HRAS activates RAF1.
* CTNNB1 activates TCF7 group (TCF7, TCF7L1, TCF7L2, LEF1).
* TCF7 group induces expression of MYC.
* TNF activates TNFRSF1A.
* TNFRSF1A activates the complex of TRADD + TRAF2 + RIPK1 + BIRC3/BIRC2.
* The complex of TRADD + TRAF2 + RIPK1 + BIRC3/BIRC2 activates the complex of MAP3K7 + TAB1/TAB2/TAB3 and FADD.
* The complex of TRADD + TRAF2 + RIPK1 + BIRC3/BIRC2 activates RIPK3 by phosphorylation.
* FADD activates CASP8.
* CASP8 activates CASP3 and CASP7/119055055 [CASP7].
* RIPK3 activates MLKL by phosphorylation.
* GAPDH group (GAPDH, 119043154 [GAPDH], 119059345 [GAPDH], 119045596 [GAPDH], 119048587 [GAPDH], 119056868 [GAPDH], 119065099 [GAPDH], 119050287 [GAPDH]) activates the complex of TRADD + TRAF2 + RIPK1 + BIRC3/BIRC2.
* RHOB/RHOH indirectly activates AKT2/AKT3/AKT1.
* AKT2/AKT3/AKT1 indirectly inhibits CASP3.
* RRAS indirectly activates AKT2/AKT3/AKT1.
* TRAF6 indirectly inhibits BCL2.
* TRAF6 indirectly activates BAX/BAK1.
* BAX/BAK1 indirectly activates 119035254 [CYC]/119035643 [CYC].
* TNFSF10 activates 119041884 [TNFRSF10A_B]/119054722 [TNFRSF10A_B].
* 119041884 [TNFRSF10A_B]/119054722 [TNFRSF10A_B] activates FADD.
* Lipopolysaccharide activates 119060734 [CASP4]/119060770 [CASP4]/119060787 [CASP4].
* 119060734 [CASP4]/119060770 [CASP4]/119060787 [CASP4] activates GSDMD.
* NAIP/119037382 [NAIP] activates NLRC4.
* NLRC4 activates the complex of PYCARD/119051385 [PYCARD] + CASP1.
* The complex of PYCARD/119051385 [PYCARD] + CASP1 indirectly activates CASP1.
* CASP1 activates GSDMD, IL18 and IL1B/119045049 [IL1B].
* AKT2/AKT3/AKT1 indirectly inhibits the complex of PYCARD/119051385 [PYCARD] + CASP1.
* NLRP3 activates the complex of PYCARD/119051385 [PYCARD] + CASP1.
* RAC1/119051762 [RAC1] indirectly activates CASP1.
* CASP1 indirectly activates CASP1.

## Genes
* PODXL (119064271): podocalyxin [K06817]
* PTPRC (119053401): receptor-type tyrosine-protein phosphatase C [K06478; EC 3.1.3.48]
* RAB5A (119048325): ras-related protein Rab-5A [K07887]
* 119050791: ras-related protein Rab-5A-like [K07887]
* RAB5B (119048547): ras-related protein Rab-5B [K07888]
* RAB5C (119037516): ras-related protein Rab-5C [K07889]
* PIK3C3 (119040502): phosphatidylinositol 3-kinase catalytic subunit type 3 [K00914; EC 2.7.1.137]
* RAB7A (119039036): ras-related protein Rab-7a [K07897; EC 3.6.5.2]
* 119063693: ras-related protein Rab7-like [K07897; EC 3.6.5.2]
* 119058095: ras-related protein Rab7 [K07897; EC 3.6.5.2]
* RAB7B (119056840): ras-related protein Rab-7b [K07898]
* 119042696: putative pleckstrin homology domain-containing family M member 1P [K23282]
* PLEKHM1 (119061557): pleckstrin homology domain-containing family M member 1 [K23282]
* VPS11 (119050784): vacuolar protein sorting-associated protein 11 homolog isoform X1 [K20179]
* VPS16 (119046241): vacuolar protein sorting-associated protein 16 homolog isoform X1 [K20180]
* VPS18 (119061297): vacuolar protein sorting-associated protein 18 homolog isoform X1 [K20181]
* VPS33A (119060777): vacuolar protein sorting-associated protein 33A [K20182]
* VPS39 (119061222): vam6/Vps39-like protein isoform X1 [K20183]
* VPS41 (119040136): vacuolar protein sorting-associated protein 41 homolog [K20184]
* 119040915: vacuolar protein sorting-associated protein 41 homolog [K20184]
* RILP (119040684): rab-interacting lysosomal protein isoform X1 [K13883]
* DYNC1H1 (119037954): cytoplasmic dynein 1 heavy chain 1 [K10413]
* DYNC2H1 (119061505): cytoplasmic dynein 2 heavy chain 1 [K10414]
* DYNC1I2 (119044928): cytoplasmic dynein 1 intermediate chain 2 isoform X1 [K10415]
* DYNC1I1 (119042900): cytoplasmic dynein 1 intermediate chain 1 isoform X1 [K10415]
* DYNC1LI1 (119051513): cytoplasmic dynein 1 light intermediate chain 1 [K10416]
* DYNC1LI2 (119061893): cytoplasmic dynein 1 light intermediate chain 2 isoform X1 [K10416]
* DYNC2LI1 (119061527): cytoplasmic dynein 2 light intermediate chain 1 [K10417]
* 119046624: dynein light chain 1, cytoplasmic [K10418]
* DYNLL2 (119062636): dynein light chain 2, cytoplasmic [K10418]
* 119057382: dynein light chain 1, cytoplasmic-like [K10418]
* DYNLL1 (119057433): dynein light chain 1, cytoplasmic [K10418]
* DYNLRB1 (119063271): dynein light chain roadblock-type 1 [K10419]
* DYNLRB2 (119049239): dynein light chain roadblock-type 2 [K10419]
* DYNLT1 (119034983): dynein light chain Tctex-type 1 [K10420]
* DYNLT3 (119063660): dynein light chain Tctex-type 3 [K10420]
* DCTN1 (119038365): dynactin subunit 1 isoform X1 [K04648]
* DCTN2 (119035662): dynactin subunit 2 isoform X1 [K10424]
* DCTN3 (119053851): dynactin subunit 3 [K10425]
* DCTN4 (119061351): dynactin subunit 4 [K10426]
* DCTN5 (119059245): dynactin subunit 5 [K10427]
* DCTN6 (119036880): dynactin subunit 6 [K10428]
* ACTR1A (119059665): alpha-centractin [K16575]
* ACTR1B (119055994): beta-centractin [K16575]
* ACTR10 (119045110): actin-related protein 10 [K16576]
* TUBA8 (119044362): tubulin alpha-8 chain [K07374]
* 119038898: LOW QUALITY PROTEIN: tubulin alpha-3 chain-like [K07374]
* 119038913: tubulin alpha-3 chain-like [K07374]
* TUBA1B (119042369): tubulin alpha-1B chain [K07374]
* TUBA1A (119042383): tubulin alpha-1A chain [K07374]
* 119042392: tubulin alpha-1C chain [K07374]
* 119056884: tubulin alpha-4A chain [K07374]
* 119056902: tubulin alpha-1D chain [K07374]
* TUBAL3 (119057309): tubulin alpha chain-like 3 [K07374]
* 119057933: tubulin alpha-2 chain [K07374]
* 119035893: tubulin beta chain-like [K07375]
* TUBB4B (119036117): tubulin beta-4B chain [K07375]
* 119043932: tubulin beta chain-like [K07375]
* TUBB6 (119041269): tubulin beta-6 chain isoform X1 [K07375]
* 119051789: tubulin beta-2B chain [K07375]
* TUBB2A (119051790): tubulin beta-2A chain isoform X1 [K07375]
* TUBB (119046346): tubulin beta chain [K07375]
* TUBB3 (119047208): tubulin beta-3 chain isoform X1 [K07375]
* TUBB1 (119055365): tubulin beta-1 chain [K07375]
* TUBB4A (119063792): tubulin beta-4A chain [K07375]
* 119050603: tubulin beta-1 chain [K07375]
* FYCO1 (119037602): FYVE and coiled-coil domain-containing protein 1 isoform X1 [K21954]
* ARL8B (119036620): ADP-ribosylation factor-like protein 8B [K07955]
* ARL8A (119060783): ADP-ribosylation factor-like protein 8A isoform X1 [K07955]
* PLEKHM2 (119049960): pleckstrin homology domain-containing family M member 2 [K15348]
* KIF5A (119035670): kinesin heavy chain isoform X1 [K10396; EC 5.6.1.3]
* KIF5B (119064196): kinesin-1 heavy chain isoform X1 [K10396; EC 5.6.1.3]
* KIF5C (119065583): kinesin heavy chain [K10396; EC 5.6.1.3]
* KLC2 (119041903): kinesin light chain 2 isoform X1 [K10407]
* KLC3 (119051343): kinesin light chain 3 [K10407]
* KLC1 (119063096): kinesin light chain 1 [K10407]
* KLC4 (119056066): kinesin light chain 4 [K10407]
* ACBD3 (119044452): Golgi resident protein GCP60 [K23935]
* RHOA (119036699): transforming protein RhoA [K04513]
* 119059816: transforming protein RhoA-like [K04513]
* 119047326: LOW QUALITY PROTEIN: transforming protein RhoA-like [K04513]
* M6PR (119065673): cation-dependent mannose-6-phosphate receptor [K10089]
* RAB9B (119046101): ras-related protein Rab-9B [K07900]
* GCC2 (119044129): GRIP and coiled-coil domain-containing protein 2 isoform X1 [K20282]
* STX10 (119049674): syntaxin-10 isoform X1 [K23937]
* PFN3 (119035155): profilin-3 [K05759]
* PFN2 (119053003): profilin-2 isoform X1 [K05759]
* PFN1 (119048602): profilin-1 [K05759]
* PFN4 (119063841): profilin-4 [K05759]
* FLNA (119051411): filamin-A isoform X1 [K04437]
* EXOC7 (119058525): exocyst complex component 7 isoform X2 [K07195]
* EXOC5 (119045074): exocyst complex component 5 [K19984]
* EXOC4 (119064227): exocyst complex component 4 [K06111]
* EXOC2 (119047275): exocyst complex component 2 [K17637]
* 119059209: ras-related protein Ral-A-like [K07834]
* RALA (119055899): ras-related protein Ral-A [K07834]
* ACTB (119041512): actin, cytoplasmic 1 [K05692]
* 119046540: actin-5C-like [K05692]
* ACTG1 (119058560): actin, cytoplasmic 2 [K05692]
* 119039502: protein S100-A10-like [K17274]
* 119060893: protein S100-A10-like [K17274]
* S100A10 (119048126): protein S100-A10 [K17274]
* 119042799: LOW QUALITY PROTEIN: annexin A2-like [K17092]
* ANXA2 (119053464): annexin A2 [K17092]
* AHNAK (119035317): neuroblast differentiation-associated protein AHNAK isoform X1 [K23934]
* RHOJ (119034871): rho-related GTP-binding protein RhoJ [K07864]
* ARHGEF26 (119045350): rho guanine nucleotide exchange factor 26 [K13744]
* 119035391: rho-related GTP-binding protein RhoG-like [K07863]
* RHOG (119042085): rho-related GTP-binding protein RhoG [K07863]
* ELMO1 (119035263): engulfment and cell motility protein 1 [K12366]
* 119035264: engulfment and cell motility protein 1-like [K12366]
* ELMO2 (119063242): engulfment and cell motility protein 2 [K18985]
* ROCK2 (119053927): rho-associated protein kinase 2 isoform X1 [K17388; EC 2.7.11.39]
* MYL2 (119040469): myosin regulatory light chain 2, ventricular/cardiac muscle isoform [K10351]
* MYL5 (119035521): myosin light chain 5 [K12753]
* MYL7 (119052883): myosin regulatory light chain 2, atrial isoform [K12754]
* MYL9 (119063288): myosin regulatory light polypeptide 9 [K12755]
* MYL10 (119044655): myosin regulatory light chain 10 [K12756]
* 119042370: myosin regulatory light chain 12 [K12757]
* 119042371: myosin regulatory light chain 12 [K12757]
* MYL11 (119058905): myosin regulatory light chain 11 isoform X1 [K12758]
* FHOD1 (119061902): FH1/FH2 domain-containing protein 1 isoform X1 [K23938]
* CDC42 (119042192): cell division control protein 42 homolog isoform X1 [K04393]
* RAC1 (119041500): ras-related C3 botulinum toxin substrate 1 [K04392]
* 119051762: rho-related BTB domain-containing protein 1-like [K04392]
* NCKAP1 (119038645): nck-associated protein 1 isoform X1 [K05750]
* NCKAP1L (119059833): nck-associated protein 1-like [K05750]
* CYFIP1 (119039848): LOW QUALITY PROTEIN: cytoplasmic FMR1-interacting protein 1 [K05749]
* CYFIP2 (119054357): cytoplasmic FMR1-interacting protein 2 isoform X1 [K05749]
* ABI1 (119050161): abl interactor 1 isoform X1 [K23649]
* 119043665: chromosome 3 open reading frame 10 [K05752]
* BRK1 (119041444): protein BRICK1 [K05752]
* WASF3 (119043228): wiskott-Aldrich syndrome protein family member 3 isoform X1 [K06083]
* ACTR2 (119035060): actin-related protein 2 [K17260]
* ACTR3B (119039251): actin-related protein 3B isoform X1 [K18584]
* ACTR3 (119048446): actin-related protein 3 [K18584]
* 119058615: actin-related protein 3C-like [K18584]
* ARPC1B (119043982): actin-related protein 2/3 complex subunit 1B [K05757]
* ARPC1A (119043987): actin-related protein 2/3 complex subunit 1A [K05757]
* 119043429: actin-related protein 2/3 complex subunit 2-like [K05758]
* ARPC2 (119039504): actin-related protein 2/3 complex subunit 2 [K05758]
* ARPC3 (119048883): actin-related protein 2/3 complex subunit 3 [K05756]
* ARPC4 (119041402): actin-related protein 2/3 complex subunit 4 [K05755]
* ARPC5L (119061623): actin-related protein 2/3 complex subunit 5-like protein [K05754]
* ARPC5 (119049622): actin-related protein 2/3 complex subunit 5 [K05754]
* PAK1 (119044299): serine/threonine-protein kinase PAK 1 [K04409; EC 2.7.11.1]
* PAK3 (119040297): serine/threonine-protein kinase PAK 3 isoform X1 [K05733; EC 2.7.11.1]
* PAK3 (119041116): serine/threonine-protein kinase PAK 3 [K05733; EC 2.7.11.1]
* MYO6 (119040142): unconventional myosin-VI isoform X1 [K10358]
* PIK3CA (119043036): phosphatidylinositol 4,5-bisphosphate 3-kinase catalytic subunit alpha isoform [K00922; EC 2.7.1.153]
* PIK3CB (119044861): phosphatidylinositol 4,5-bisphosphate 3-kinase catalytic subunit beta isoform isoform X1 [K00922; EC 2.7.1.153]
* PIK3CD (119064089): phosphatidylinositol 4,5-bisphosphate 3-kinase catalytic subunit delta isoform isoform X1 [K00922; EC 2.7.1.153]
* PIK3CG (119053038): phosphatidylinositol 4,5-bisphosphate 3-kinase catalytic subunit gamma isoform isoform X1 [K21289; EC 2.7.1.153]
* PIK3C2G (119042851): phosphatidylinositol 3-kinase C2 domain-containing subunit gamma [K00923; EC 2.7.1.154]
* PIK3C2A (119053072): phosphatidylinositol 4-phosphate 3-kinase C2 domain-containing subunit alpha isoform X1 [K00923; EC 2.7.1.154]
* PIK3C2B (119056788): phosphatidylinositol 4-phosphate 3-kinase C2 domain-containing subunit beta isoform X1 [K00923; EC 2.7.1.154]
* CYTH2 (119044872): cytohesin-2 [K18441]
* 119043664: cytohesin-2-like [K18441]
* CYTH3 (119041510): cytohesin-3 isoform X1 [K18441]
* CYTH4 (119060305): cytohesin-4 [K18441]
* CYTH1 (119058682): cytohesin-1 isoform X1 [K18441]
* ARF6 (119057048): ADP-ribosylation factor 6 [K07941]
* ARF1 (119045701): ADP-ribosylation factor 1 [K07937]
* 119061632: LOW QUALITY PROTEIN: ADP-ribosylation factor 2-like [K07937]
* SNX33 (119038573): sorting nexin-33 [K17923]
* SNX9 (119034981): sorting nexin-9 [K17923]
* SNX18 (119049171): sorting nexin-18 [K17923]
* WASL (119052574): actin nucleation-promoting factor WASL isoform X1 [K23612]
* DNM2 (119055680): dynamin-2 isoform X1 [K23484; EC 3.6.5.5]
* TLR6 (119045601): toll-like receptor 6 [K10169]
* TLR2 (119065905): toll-like receptor 2 isoform X1 [K10159]
* TIRAP (119041089): toll/interleukin-1 receptor domain-containing adapter protein isoform X1 [K05403]
* MYD88 (119051446): myeloid differentiation primary response protein MyD88 isoform X1 [K04729]
* 119040610: monocyte differentiation antigen CD14-like [K04391]
* CD14 (119051069): monocyte differentiation antigen CD14 [K04391]
* TLR4 (119056324): toll-like receptor 4 isoform X1 [K10160]
* LY96 (119053418): lymphocyte antigen 96 isoform X1 [K05400]
* TLR5 (119036537): toll-like receptor 5 [K10168]
* 119036673: toll-like receptor 9 isoform X1 [K10161]
* IRAK1 (119053563): interleukin-1 receptor-associated kinase 1 [K04730; EC 2.7.11.1]
* IRAK4 (119061695): interleukin-1 receptor-associated kinase 4 isoform X1 [K04733; EC 2.7.11.1]
* TRAF6 (119036455): TNF receptor-associated factor 6 [K03175; EC 2.3.2.27]
* MAP3K7 (119041421): mitogen-activated protein kinase kinase kinase 7 isoform X1 [K04427; EC 2.7.11.25]
* TAB1 (119060232): TGF-beta-activated kinase 1 and MAP3K7-binding protein 1 isoform X1 [K04403]
* TAB2 (119057909): TGF-beta-activated kinase 1 and MAP3K7-binding protein 2 isoform X1 [K04404]
* TAB3 (119035636): TGF-beta-activated kinase 1 and MAP3K7-binding protein 3 [K12793]
* IKBKG (119053789): NF-kappa-B essential modulator isoform X1 [K07210]
* CHUK (119064546): inhibitor of nuclear factor kappa-B kinase subunit alpha isoform X1 [K04467; EC 2.7.11.10]
* IKBKB (119047140): inhibitor of nuclear factor kappa-B kinase subunit beta isoform X1 [K07209; EC 2.7.11.10]
* NFKBIA (119062929): NF-kappa-B inhibitor alpha [K04734]
* NFKB1 (119057921): nuclear factor NF-kappa-B p105 subunit isoform X1 [K02580]
* RELA (119050282): transcription factor p65 [K04735]
* NOD1 (119035221): nucleotide-binding oligomerization domain-containing protein 1 isoform X1 [K08727]
* HSP90AA1 (119037939): heat shock protein HSP 90-alpha [K04079]
* 119041136: LOW QUALITY PROTEIN: putative heat shock protein HSP 90-beta-3 [K04079]
* 119046156: heat shock protein 90-5, chloroplastic-like [K04079]
* 119061428: endoplasmin homolog [K04079]
* HSP90AB1 (119047198): heat shock protein HSP 90-beta [K04079]
* 119047665: heat shock protein 81-1 [K04079]
* HSP90B1 (119060253): endoplasmin [K09487]
* RIPK2 (119047894): receptor-interacting serine/threonine-protein kinase 2 [K08846; EC 2.7.11.1]
* CSE1L (119063234): exportin-2 [K18423]
* KPNA1 (119039625): importin subunit alpha-5 [K23940]
* KPNA4 (119035118): importin subunit alpha-3 [K23583]
* KPNA3 (119059622): importin subunit alpha-4 isoform X1 [K23583]
* RPS3 (119038949): 40S ribosomal protein S3 [K02985]
* 119049928: 40S ribosomal protein S3-3-like [K02985]
* HRAS (119062206): GTPase HRas isoform X1 [K02833]
* RAF1 (119044815): RAF proto-oncogene serine/threonine-protein kinase [K04366; EC 2.7.11.1]
* MAP2K1 (119057101): dual specificity mitogen-activated protein kinase kinase 1 [K04368; EC 2.7.12.2]
* MAP2K2 (119063754): dual specificity mitogen-activated protein kinase kinase 2 [K04369; EC 2.7.12.2]
* MAPK3 (119040930): mitogen-activated protein kinase 3 [K04371; EC 2.7.11.24]
* MAPK1 (119059157): mitogen-activated protein kinase 1 [K04371; EC 2.7.11.24]
* MAP2K3 (119062274): dual specificity mitogen-activated protein kinase kinase 3 [K04432; EC 2.7.12.2]
* MAP2K6 (119036284): dual specificity mitogen-activated protein kinase kinase 6 isoform X1 [K04433; EC 2.7.12.2]
* MAPK12 (119060490): mitogen-activated protein kinase 12 [K04441; EC 2.7.11.24]
* MAPK11 (119060539): mitogen-activated protein kinase 11 isoform X1 [K04441; EC 2.7.11.24]
* MAPK14 (119050071): mitogen-activated protein kinase 14 isoform X1 [K04441; EC 2.7.11.24]
* MAPK13 (119050081): mitogen-activated protein kinase 13 isoform X2 [K04441; EC 2.7.11.24]
* 119061575: LOW QUALITY PROTEIN: dual specificity mitogen-activated protein kinase kinase 4-like [K04430; EC 2.7.12.2]
* MAP2K4 (119057169): dual specificity mitogen-activated protein kinase kinase 4 isoform X1 [K04430; EC 2.7.12.2]
* MAP2K7 (119059334): dual specificity mitogen-activated protein kinase kinase 7 isoform X1 [K04431; EC 2.7.12.2]
* MAPK9 (119042614): mitogen-activated protein kinase 9 isoform X1 [K04440; EC 2.7.11.24]
* MAPK8 (119046845): mitogen-activated protein kinase 8 isoform X1 [K04440; EC 2.7.11.24]
* MAPK10 (119062834): mitogen-activated protein kinase 10 isoform X2 [K04440; EC 2.7.11.24]
* FOS (119049259): protein c-Fos [K04379]
* JUN (119051654): transcription factor Jun [K04448]
* TNF (119053704): tumor necrosis factor isoform X1 [K03156]
* 119045049: interleukin-1 beta-like [K04519]
* IL1B (119065847): interleukin-1 beta [K04519]
* IL6 (119042560): interleukin-6 isoform X1 [K05405]
* CXCL8 (119052814): interleukin-8 [K10030]
* 119052819: C-X-C motif chemokine 15-like [K10030]
* CTNNB1 (119051448): catenin beta-1 [K02105]
* TCF7 (119037608): transcription factor 7 isoform X1 [K02620]
* TCF7L1 (119059869): transcription factor 7-like 1 [K04490]
* TCF7L2 (119040094): transcription factor 7-like 2 isoform X1 [K04491]
* LEF1 (119061436): lymphoid enhancer-binding factor 1 isoform X1 [K04492]
* MYC (119064823): myc proto-oncogene protein [K04377]
* PKN1 (119049697): serine/threonine-protein kinase N1 [K06071; EC 2.7.11.13]
* FBXO22 (119057252): F-box only protein 22 [K10302]
* SKP1 (119037619): S-phase kinase-associated protein 1 [K03094]
* TNFRSF1A (119060225): tumor necrosis factor receptor superfamily member 1A isoform X1 [K03158]
* TRAF2 (119036073): TNF receptor-associated factor 2 isoform X1 [K03173; EC 2.3.2.27]
* TRADD (119061887): tumor necrosis factor receptor type 1-associated DEATH domain protein isoform X2 [K03171]
* BIRC3 (119054065): baculoviral IAP repeat-containing protein 3 [K16060]
* BIRC2 (119054066): baculoviral IAP repeat-containing protein 2 [K16060]
* RIPK1 (119051788): receptor-interacting serine/threonine-protein kinase 1 isoform X1 [K02861; EC 2.7.11.1]
* 119043154: glyceraldehyde 3-phosphate dehydrogenase (phosphorylating) [K00134; EC 1.2.1.12]
* 119059345: glyceraldehyde 3-phosphate dehydrogenase (phosphorylating) [K00134; EC 1.2.1.12]
* GAPDH (119060182): glyceraldehyde-3-phosphate dehydrogenase [K00134; EC 1.2.1.12]
* 119045596: glyceraldehyde-3-phosphate dehydrogenase 2, cytosolic [K00134; EC 1.2.1.12]
* 119048587: glyceraldehyde-3-phosphate dehydrogenase 2-like [K00134; EC 1.2.1.12]
* 119056868: glyceraldehyde 3-phosphate dehydrogenase (phosphorylating) [K00134; EC 1.2.1.12]
* 119065099: glyceraldehyde-3-phosphate dehydrogenase 1, cytosolic isoform X1 [K00134; EC 1.2.1.12]
* 119050287: glyceraldehyde 3-phosphate dehydrogenase (phosphorylating) [K00134; EC 1.2.1.12]
* TNFSF10 (119043451): tumor necrosis factor ligand superfamily member 10 [K04721]
* 119041884: tumor necrosis factor receptor superfamily member 10A/B [K04722]
* 119054722: tumor necrosis factor receptor superfamily member 10A-like [K04722]
* FADD (119041863): FAS-associated death domain protein [K02373]
* CASP8 (119065511): caspase-8 [K04398; EC 3.4.22.61]
* RIPK3 (119037319): LOW QUALITY PROTEIN: receptor-interacting serine/threonine-protein kinase 3 [K08847; EC 2.7.11.1]
* BAX (119037607): apoptosis regulator BAX isoform X1 [K02159]
* BAK1 (119041220): bcl-2 homologous antagonist/killer isoform X1 [K14021]
* 119035254: cytochrome c [K08738]
* 119035643: cytochrome c [K08738]
* BCL2 (119057575): apoptosis regulator Bcl-2 isoform X1 [K02161]
* CASP3 (119036917): caspase-3 [K02187; EC 3.4.22.56]
* CASP7 (119040063): caspase-7 isoform X1 [K04397; EC 3.4.22.60]
* 119055055: caspase-8-like [K04397; EC 3.4.22.60]
* RHOB (119054006): rho-related GTP-binding protein RhoB [K07856]
* RHOH (119043888): rho-related GTP-binding protein RhoH [K07873]
* RRAS (119046000): ras-related protein R-Ras [K07829]
* AKT2 (119040479): RAC-beta serine/threonine-protein kinase [K04456; EC 2.7.11.1]
* AKT3 (119053408): RAC-gamma serine/threonine-protein kinase [K04456; EC 2.7.11.1]
* AKT1 (119063115): RAC-alpha serine/threonine-protein kinase [K04456; EC 2.7.11.1]
* MLKL (119048932): mixed lineage kinase domain-like protein isoform X1 [K08849; EC 2.7.11.1]
* TXN2 (119060402): thioredoxin, mitochondrial isoform X1 [K03671]
* 119045416: thioredoxin H2-like [K03671]
* 119045417: thioredoxin H2-like [K03671]
* TXN (119054719): thioredoxin [K03671]
* 119062361: thioredoxin-3, mitochondrial-like [K03671]
* NLRP3 (119051579): NACHT, LRR and PYD domains-containing protein 3 isoform X1 [K12800]
* 119037382: baculoviral IAP repeat-containing protein 1 [K12807]
* NAIP (119052078): baculoviral IAP repeat-containing protein 1 [K12807]
* NLRC4 (119050344): NLR family CARD domain-containing protein 4 isoform X1 [K12805]
* PYCARD (119036945): apoptosis-associated speck-like protein containing a CARD [K12799]
* PYCARD (119038029): apoptosis-associated speck-like protein containing a CARD [K12799]
* 119051385: apoptosis-associated speck-like protein containing a CARD isoform X1 [K12799]
* CASP1 (119060758): caspase-1 isoform X1 [K01370; EC 3.4.22.36]
* IL18 (119056534): interleukin-18 [K05482]
* 119060734: caspase-13-like isoform X1 [K04394; EC 3.4.22.57, 3.4.22.64]
* 119060770: caspase-1-like isoform X1 [K04394; EC 3.4.22.57, 3.4.22.64]
* 119060787: caspase-13-like isoform X1 [K04394; EC 3.4.22.57, 3.4.22.64]
* GSDMD (119064645): gasdermin-D [K20917]

## Compounds on the reference map, across all species
Lipopolysaccharide; 1-Phosphatidyl-D-myo-inositol; 1-Phosphatidyl-1D-myo-inositol 3-phosphate; Phosphatidylinositol-3,4,5-trisphosphate; 1-Phosphatidyl-1D-myo-inositol 3,4-bisphosphate

## Related pathways
* MAPK signaling pathway; NF-kappa B signaling pathway; Apoptosis; Necroptosis; NOD-like receptor signaling pathway
